Cell wall organisation > hemicellulose > heteromannan > modification and degradation > mannan O-acetyltransferase (MOAT)
Populus trichocarpa, MapMan bin assignment (PLAZA 5.0)

Identifier: 21.2.3.2.1
Parent bin: Cell wall organisation > hemicellulose > heteromannan > modification and degradation

Genes assigned to this bin (4):
LOC7492762 LOC7497832 LOC7467102 LOC7457387
